L-histidine degradation into L-glutamate in Nocardioides glacieisoli

Class: Amino-acid degradation. Proteins placed by automatic annotation (unreviewed entries).

Sub-pathway: N-formimidoyl-L-glutamate from L-histidine
Step 1 of 3: histidine ammonia-lyase (EC 4.3.1.3). Genes: hutH (EUA06_16455, A0A4Q2RLH7)
  L-histidine = trans-urocanate + NH4(+) [RHEA:21232]
Step 2 of 3: urocanate hydratase (EC 4.2.1.49). Genes: hutU (EUA06_16460, A0A4Q2RQV1)
  4-imidazolone-5-propanoate = trans-urocanate + H2O [RHEA:13101]
Step 3 of 3: imidazolonepropionase (EC 3.5.2.7). Genes: hutI (EUA06_16535, A0A4Q2RLB6)
  4-imidazolone-5-propanoate + H2O = N-formimidoyl-L-glutamate [RHEA:23660]
